One subsystem of EMBL GEMs Oceanicola litoreus DSM 29440, a genome-scale metabolic model of Oceanicola litoreus DSM 29440: 3 reactions and 2 genes.
The model file names no subsystems; reactions are grouped by the subsystem or pathway that their identifiers have in BiGG, VMH, KEGG or MetaCyc, so a group may be only a fragment of its pathway.

reaction | equation | compartment | EC | gene rule | PMID
Decaprenyl synthase | Farnesyl diphosphate + 7 Isopentenyl diphosphate → 7 Diphosphate + All trans Decaprenyl diphosphate | cytosol | 2.5.1.91 | WP_074255486.1 | -
Undecaprenyl-diphosphate synthase | Isopentenyl diphosphate + All trans Decaprenyl diphosphate → Diphosphate + Undecaprenyl diphosphate | cytosol | - | WP_074255486.1 | -
2C-methyl-D-erythritol 2,4 cyclodiphosphate dehydratase | 2-C-methyl-D-erythritol 2,4-cyclodiphosphate + H+ → 1-hydroxy-2-methyl-2-(E)-butenyl 4-diphosphate + H2O | cytosol | - | WP_074255839.1 | -

Genes: WP_074255486.1, WP_074255839.1

Subsystem: Polyprenyl Metabolism